A KEGG organism pathway
Organism: Paludibacter propionicigenes (Prokaryotes > Bacteria > Bacteroidota > Paludibacter)
Projected from a reference pathway through KEGG orthologs, so not all of it need apply to this organism.

Reaction sequence 1
1) Starch => D-Glucose 1-phosphate. Starch + Orthophosphate <=> Amylose + D-Glucose 1-phosphate (R02111, EC 2.4.1.1). Catalysed by glycogen phosphorylase: Palpr_0151; 4-alpha-glucanotransferase: Palpr_0895, Palpr_1284; pullulanase: Palpr_0849.
2) D-Glucose 1-phosphate <=> D-Glucose 6-phosphate (R08639, EC 5.4.2.2). Catalysed by phosphoglucomutase: Palpr_0854.

Further reactions
- ADP-glucose => Amylose. ADP-glucose + Amylose <=> ADP + Amylose (R02421, EC 2.4.1.21). Catalysed by starch synthase: Palpr_1303.
- Amylose <=> Starch (R02110, EC 2.4.1.18). Catalysed by 1,4-alpha-glucan branching enzyme: Palpr_1479.
- D-Glucose 1-phosphate => CDP-glucose. CTP + D-Glucose 1-phosphate <=> Diphosphate + CDP-glucose (R00956, EC 2.7.7.33). Catalysed by glucose-1-phosphate cytidylyltransferase: Palpr_0970.
- D-Glucose => D-Glucose 6-phosphate. ATP + D-Glucose <=> ADP + D-Glucose 6-phosphate (R00299, EC 2.7.1.2). Catalysed by glucokinase: Palpr_0175.
- D-Glucose 6-phosphate <=> D-Fructose 6-phosphate (R00771, EC 5.3.1.9). Catalysed by glucose-6-phosphate isomerase: Palpr_3045.
- Cellobiose => D-Glucose. Cellobiose + H2O <=> 2 D-Glucose (R00306, EC 3.2.1.21). Catalysed by beta-glucosidase: Palpr_2918, Palpr_2117, Palpr_2120, Palpr_2004, Palpr_2005, Palpr_2557, Palpr_0341, Palpr_1635, Palpr_0243, Palpr_1269, Palpr_1634.
- Cellobiose => D-Glucose 1-phosphate + D-Glucose. Cellobiose + Orthophosphate <=> D-Glucose 1-phosphate + D-Glucose (R00952, EC 2.4.1.20). Catalysed by cellobiose phosphorylase: Palpr_1813.
- Cellulose => Cellodextrin. Cellulose + H2O <=> Cellulose + Cellodextrin (R11307, EC 3.2.1.4). Catalysed by endoglucanase: Palpr_1811, Palpr_1774, Palpr_0244, Palpr_0669, Palpr_0671, Palpr_1662, Palpr_0628, Palpr_2972.
- Cellodextrin => Cellobiose + D-Glucose. Cellodextrin + (n-2) H2O <=> (n-2) D-Glucose + Cellobiose (R02887, EC 3.2.1.21). Catalysed by beta-glucosidase: Palpr_2918, Palpr_2117, Palpr_2120, Palpr_2004, Palpr_2005, Palpr_2557, Palpr_0341, Palpr_1635, Palpr_0243, Palpr_1269, Palpr_1634.
- Cellodextrin <=> Cellobiose (R11308, EC 3.2.1.4). Catalysed by endoglucanase: Palpr_1811, Palpr_1774, Palpr_0244, Palpr_0669, Palpr_0671, Palpr_1662, Palpr_0628, Palpr_2972.
- Starch <=> Dextrin + Maltose (R02112, EC 3.2.1.1). Catalysed by alpha-amylase: Palpr_0114.
- Maltose => D-Glucose. Maltose + H2O <=> 2 D-Glucose (R00028, EC 3.2.1.20). Catalysed by alpha-glucosidase: Palpr_0339, Palpr_2976, Palpr_0667.
- Maltose => D-Glucose + Amylose. Amylose + n D-Glucose <=> n Maltose (R05196, EC 2.4.1.25). Catalysed by 4-alpha-glucanotransferase: Palpr_0895, Palpr_1284.
- Maltodextrin => Maltose. Maltodextrin + H2O <=> Maltose (R11262, EC 3.2.1.1). Catalysed by alpha-amylase: Palpr_0114.
- Sucrose => D-Glucose + D-Fructose. Sucrose + H2O <=> D-Fructose + D-Glucose (R00801, EC 3.2.1.20). Catalysed by alpha-glucosidase: Palpr_0339, Palpr_2976, Palpr_0667.
- D-Fructose => D-Fructose 6-phosphate. ATP + D-Fructose <=> ADP + D-Fructose 6-phosphate (R00760, EC 2.7.1.4). Catalysed by fructokinase: Palpr_0107.
- beta-D-Glucoside => D-Glucose. beta-D-Glucoside + H2O <=> D-Glucose + ROH (R03527, EC 3.2.1.21). Catalysed by beta-glucosidase: Palpr_2918, Palpr_2117, Palpr_2120, Palpr_2004, Palpr_2005, Palpr_2557, Palpr_0341, Palpr_1635, Palpr_0243, Palpr_1269, Palpr_1634.

Compounds on the reference map, across all species
UDP-glucose; D-Glucose; D-Fructose 6-phosphate; Sucrose; D-Glucose 6-phosphate; D-Fructose; D-Glucose 1-phosphate; Cellobiose; Maltose; Isomaltose; Starch; Dextran; GDP-glucose; ADP-glucose; CDP-glucose; beta-D-Glucose 1-phosphate; alpha,alpha'-Trehalose 6-phosphate; Amylose; Dextrin; Cellulose; beta-D-Glucoside; 1,3-beta-D-Glucan; Cyclomaltodextrin; alpha,alpha-Trehalose; alpha-D-Glucose 1,6-bisphosphate; Levanbiose; Cellodextrin; Maltodextrin; Sucrose 6'-phosphate; Maltose 6'-phosphate; (2,1-beta-D-Fructosyl)n; 6-Phospho-beta-D-glucosyl-(1,4)-D-glucose; 3-Ketosucrose; Levan; 1-alpha-D-[(1->4)-alpha-D-Glucosyl](n-1)-alpha-D-glucopyranoside; Sucrose 6-phosphate; alpha-Maltose 1-phosphate

This pathway is Starch and sucrose metabolism - Paludibacter propionicigenes.
KEGG pathway ppn00500
Class: Metabolism > Carbohydrate metabolism

Modules complete in this genome
- Glycogen degradation, glycogen => glucose-6P (M00855)

Related pathways
- Glycolysis / Gluconeogenesis; Amino sugar and nucleotide sugar metabolism
